Organism: Bizionia argentinensis JUB59. Proteins placed by automatic annotation (unreviewed entries).

Sub-pathway: 7,8-dihydroneopterin triphosphate from GTP
Step 1 of 1: GTP cyclohydrolase I (EC 3.5.4.16). Genes: folE (BZARG_2459, G2ECG3), folE (BZARG_2604, G2ED62)
  GTP + H2O = 7,8-dihydroneopterin 3'-triphosphate + formate + H(+) [RHEA:17473]

Pathway: 7,8-dihydroneopterin triphosphate biosynthesis (cofactor biosynthesis) in Bizionia argentinensis JUB59.
